A KEGG organism pathway
Organism: Francisella philomiragia GA01-2794 (Prokaryotes > Bacteria > other Gammaproteobacteria > Francisella)
Projected from a reference pathway through KEGG orthologs, so not all of it need apply to this organism.

Reactions:
  L-Aspartate => 4-Phospho-L-aspartate. ATP + L-Aspartate <=> ADP + 4-Phospho-L-aspartate (R00480, EC 2.7.2.4). Catalysed by aspartate kinase: LA55_1971, LA55_2030; bifunctional aspartokinase / homoserine dehydrogenase 1: LA55_529.
  Pyruvate + L-Aspartate 4-semialdehyde => (2S,4S)-4-Hydroxy-2,3,4,5-tetrahydrodipicolinate. L-Aspartate 4-semialdehyde + Pyruvate <=> (2S,4S)-4-Hydroxy-2,3,4,5-tetrahydrodipicolinate + H2O (R10147, EC 4.3.3.7). Catalysed by 4-hydroxy-tetrahydrodipicolinate synthase: dapA (LA55_2028).
  (2S,4S)-4-Hydroxy-2,3,4,5-tetrahydrodipicolinate => 2,3,4,5-Tetrahydrodipicolinate. 2,3,4,5-Tetrahydrodipicolinate + NAD+ + H2O <=> (2S,4S)-4-Hydroxy-2,3,4,5-tetrahydrodipicolinate + NADH + H+ (R04198, EC 1.17.1.8). Catalysed by 4-hydroxy-tetrahydrodipicolinate reductase: LA55_2029.
  (2S,4S)-4-Hydroxy-2,3,4,5-tetrahydrodipicolinate => 2,3,4,5-Tetrahydrodipicolinate. 2,3,4,5-Tetrahydrodipicolinate + NADP+ + H2O <=> (2S,4S)-4-Hydroxy-2,3,4,5-tetrahydrodipicolinate + NADPH + H+ (R04199, EC 1.17.1.8). Catalysed by 4-hydroxy-tetrahydrodipicolinate reductase: LA55_2029.

Other genes on the map:
  asd (LA55_528): aspartate-semialdehyde dehydrogenase [K00133; EC 1.2.1.11]

Compounds on the reference map, across all species:
S-Adenosyl-L-methionine; Pyruvate; L-Aspartate; Sulfate; L-Arginine; L-Serine; L-Tyrosine; L-Threonine; Adenylyl sulfate; L-Aspartate 4-semialdehyde; Isonocardicin A; 3-(4-Hydroxyphenyl)pyruvate; Nocardicin E; Nocardicin A; 4-Phospho-L-aspartate; (S)-4-Hydroxymandelate; 4-Hydroxyphenylglyoxylate; 2,3,4,5-Tetrahydrodipicolinate; N-Acetyl-L-2-amino-6-oxopimelate; L-4-Hydroxyphenylglycine; SQ 26180; Nocardicin C; Isonocardicin C; Nocardicin G; (2S,4S)-4-Hydroxy-2,3,4,5-tetrahydrodipicolinate; C20911; C20912; C20913; C20914; C20915; C20916; Tabtoxin; Tabtoxinine-beta-lactam; Isotabtoxin; Tabtoxinine-delta-lactam; N1-Acetyl-tabtoxinine-beta-lactam; Sulfazecin; MM 42842; 3alpha-Hydroxy-3-aminoacylmonobactamic acid

Name of this pathway: Monobactam biosynthesis - Francisella philomiragia GA01-2794
KEGG pathway fpz00261
Class: Metabolism > Biosynthesis of other secondary metabolites

Monobactams are beta-lactam antibiotics containing a monocyclic beta-lactam nucleus, which is structurally different from penicillin and cephalosporin core structures with another fused ring. This diagram shows biosynthesis of nocardicin A, a naturally occurring monobactam, via the pentapeptide formed by condensation of L-4-hydroxyphenylglycine (L-pHPG), L-arginine and L-serine. Other naturally occurring monobactams are also shown but the biosynthetic pathway is not yet fully characterized. Sulfazecin and other 3-aminomonobactamic acid derivatives are derived from serine or threonine, and tabtoxinine-beta-lactam is a phytotoxin. Aztreonam, a synthetic monobactam originally isolated as SQ 26,180 from Chromobacterium violaceum, is the first clinically used monobactam.

Related pathways:
  Alanine, aspartate and glutamate metabolism; Glycine, serine and threonine metabolism; Lysine biosynthesis; Phenylalanine, tyrosine and tryptophan biosynthesis
